Oxidative phosphorylation in Turbanella cornuta

Class: Energy metabolism. Proteins placed by automatic annotation (unreviewed entries).

Member: cytochrome-c oxidase (EC 7.1.1.9). Genes: G1ARJ1, COI (H6D853)
  4 Fe(II)-[cytochrome c] + O2 + 8 H(+)(in) = 4 Fe(III)-[cytochrome c] + 2 H2O + 4 H(+)(out) [RHEA:11436]
